EMBL GEMs Bartonella doshiae NCTC 12862 ATCC 700133: Threonine and Lysine Metabolism
Organism: Bartonella doshiae NCTC 12862 ATCC 700133
13 reactions and 12 genes.
The model file names no subsystems; reactions are grouped by the subsystem or pathway that their identifiers have in BiGG, VMH, KEGG or MetaCyc, so a group may be only a fragment of its pathway.

1. Aspartate kinase (ASPK), EC 2.7.2.4
   L-Aspartate + ATP <=> 4-Phospho-L-aspartate + ADP  (cytosol)
   Genes: WP_004855182.1

2. Aspartate-semialdehyde dehydrogenase (ASAD), EC 1.2.1.11
   L-Aspartate 4-semialdehyde + NADP+ + Phosphate <=> 4-Phospho-L-aspartate + H+ + NADPH  (cytosol)
   Genes: WP_004856081.1

3. L-allo-threonine dehydrogenase (ATHRDHr), EC 1.1.1.381
   L-Allo-threonine + NADP+ <=> L-2-Amino-3-oxobutanoate + H+ + NADPH  (cytosol)

4. Homoserine dehydrogenase (NADPH) (HSDy), EC 1.1.1.3
   L-Homoserine + NADP+ <=> L-Aspartate 4-semialdehyde + H+ + NADPH  (cytosol)
   Genes: WP_004855644.1

5. Dihydrodipicolinate synthase (DHDPS)
   L-Aspartate 4-semialdehyde + Pyruvate => 2,3-Dihydrodipicolinate + H+ + 2 H2O  (cytosol)
   Genes: WP_004854904.1

6. Dihydrodipicolinate reductase (NADPH) (DHDPRy), EC 1.3.1.26
   2,3-Dihydrodipicolinate + H+ + NADPH => NADP+ + 2,3,4,5-Tetrahydrodipicolinate  (cytosol)
   Genes: WP_004856043.1

7. Tetrahydrodipicolinate succinylase (THDPS), EC 2.3.1.117
   H2O + Succinyl-CoA + 2,3,4,5-Tetrahydrodipicolinate => CoA + N-Succinyl-2-L-amino-6-oxoheptanedioate  (cytosol)
   Genes: WP_004856157.1

8. Succinyldiaminopimelate transaminase (SDPTA), EC 2.6.1.17
   2-Oxoglutarate + N-Succinyl-LL-2,6-diaminoheptanedioate <=> L-Glutamate + N-Succinyl-2-L-amino-6-oxoheptanedioate  (cytosol)
   Genes: WP_004857119.1

9. Homoserine kinase (HSK), EC 2.7.1.39
   ATP + L-Homoserine => ADP + H+ + O-Phospho-L-homoserine  (cytosol)
   Genes: WP_004855067.1

10. Threonine synthase (THRS), EC 4.2.3.1
   H2O + O-Phospho-L-homoserine => Phosphate + L-Threonine  (cytosol)
   Genes: WP_004855049.1

11. Succinyl-diaminopimelate desuccinylase (SDPDS), EC 3.5.1.18
   H2O + N-Succinyl-LL-2,6-diaminoheptanedioate => LL-2,6-Diaminoheptanedioate + Succinate  (cytosol)
   Genes: WP_004856174.1

12. Diaminopimelate epimerase (DAPE), EC 5.1.1.7
   LL-2,6-Diaminoheptanedioate <=> Meso-2,6-Diaminoheptanedioate  (cytosol)
   Genes: WP_004856233.1

13. Diaminopimelate decarboxylase (DAPDC), EC 4.1.1.20
   Meso-2,6-Diaminoheptanedioate + H+ => CO2 + L-Lysine  (cytosol)
   Genes: WP_004856279.1

Genes: WP_004856081.1, WP_004855182.1, WP_004856279.1, WP_004856233.1, WP_004856043.1, WP_004854904.1, WP_004855644.1, WP_004855067.1, WP_004856174.1, WP_004857119.1, WP_004856157.1, WP_004855049.1